MapMan bin: Lipid metabolism > lipid degradation > phospholipase activities > phospholipase A2 activities > phospholipase A2 (pPLA2-I)
Species: Sorghum bicolor
Database: MapMan bin assignment (PLAZA 5.0)
Identifier: 5.7.2.2.2
Parent bin: Lipid metabolism > lipid degradation > phospholipase activities > phospholipase A2 activities

Genes assigned to this bin (1):
- LOC8080136 (phospholipase A I)
